One subsystem of EMBL GEMs Gulosibacter molinativorax DSM 13485, a genome-scale metabolic model of Gulosibacter molinativorax DSM 13485: 8 reactions and 1 gene.
The model file names no subsystems; reactions are grouped by the subsystem or pathway that their identifiers have in BiGG, VMH, KEGG or MetaCyc, so a group may be only a fragment of its pathway.

1. 3 Hydroxyacyl ACPCoA Transacylase
   (R)-3-Hydroxydodecanoyl-[acyl-carrier protein] + CoA ⇌ Acyl carrier protein + (R)-3-Hydroxydodecanoyl-CoA  (cytosol)

2. 3 Hydroxyacyl ACPCoA Transacylase
   (R)-3-Hydroxytetradecanoyl-[acyl-carrier protein] + CoA ⇌ Acyl carrier protein + (R)-3-hydroxytetradecanoyl-coa  (cytosol)

3. 3 Hydroxyacyl ACPCoA Transacylase
   (R)-3-Hydroxyhexanoyl-[acyl-carrier protein] + CoA ⇌ Acyl carrier protein + (R)-Hydroxyhexanoyl-CoA  (cytosol)

4. 3 Hydroxyacyl ACPCoA Transacylase
   (R)-3-Hydroxyoctanoyl-[acyl-carrier protein] + CoA ⇌ Acyl carrier protein + (R)-Hydroxyoctanoyl-CoA  (cytosol)

5. 3R  3 Hydroxyacyl CoANADP oxidoreductase, EC 1.1.1.36
   3-Oxooctanoyl-CoA + H+ + NADPH ⇌ NADP+ + (R)-Hydroxyoctanoyl-CoA  (cytosol)
   Genes: WP_026936938.1

6. 3R  3 Hydroxyacyl CoANADP oxidoreductase, EC 1.1.1.36
   3-Oxohexanoyl-CoA + H+ + NADPH ⇌ NADP+ + (R)-Hydroxyhexanoyl-CoA  (cytosol)
   Genes: WP_026936938.1

7. 3R  3 Hydroxyacyl CoANADP oxidoreductase, EC 1.1.1.36
   3-Oxotetradecanoyl-CoA + H+ + NADPH ⇌ NADP+ + (R)-3-hydroxytetradecanoyl-coa  (cytosol)
   Genes: WP_026936938.1

8. R  Hydroxyacyl CoANADP oxidoreductase
   3-Oxododecanoyl-CoA + H+ + NADPH ⇌ NADP+ + (R)-3-Hydroxydodecanoyl-CoA  (cytosol)
   Genes: WP_026936938.1

Subsystem: PHAs Metabolism